Riboflavin biosynthesis in Tepidicella xavieri

Class: Cofactor biosynthesis. Proteins placed by automatic annotation (unreviewed entries).

Sub-pathway: 2-hydroxy-3-oxobutyl phosphate from D-ribulose 5-phosphate
Step 1 of 1: 3,4-dihydroxy-2-butanone-4-phosphate synthase (EC 4.1.99.12). Genes: ribB (DFR43_11287, A0A4R6U4K7)
  D-ribulose 5-phosphate = (2S)-2-hydroxy-3-oxobutyl phosphate + formate + H(+) [RHEA:18457]

Sub-pathway: 5-amino-6-(D-ribitylamino)uracil from GTP
Step 2 of 4: diaminohydroxyphosphoribosylaminopyrimidine deaminase (EC 3.5.4.26); 5-amino-6-(5-phosphoribosylamino)uracil reductase (EC 1.1.1.193). Genes: DFR43_101241 (A0A4R6UF39)
  2,5-diamino-6-hydroxy-4-(5-phosphoribosylamino)-pyrimidine + H2O + H(+) = 5-amino-6-(5-phospho-D-ribosylamino)uracil + NH4(+) [RHEA:21868]
  5-amino-6-(5-phospho-D-ribitylamino)uracil + NADP(+) = 5-amino-6-(5-phospho-D-ribosylamino)uracil + NADPH + H(+) [RHEA:17845]

Sub-pathway: riboflavin from 2-hydroxy-3-oxobutyl phosphate and 5-amino-6-(D-ribitylamino)uracil
Step 1 of 2: 6,7-dimethyl-8-ribityllumazine synthase (EC 2.5.1.78). Genes: ribH (DFR43_11286, A0A4R6U9B0)
  (2S)-2-hydroxy-3-oxobutyl phosphate + 5-amino-6-(D-ribitylamino)uracil = 6,7-dimethyl-8-(1-D-ribityl)lumazine + phosphate + 2 H2O + H(+) [RHEA:26152]
